Fe-Mo cofactor biosynthesis in Sphaerospermopsis reniformis

Class: Cofactor biosynthesis. Proteins placed by automatic annotation (unreviewed entries).

Other members. Genes: SR1949_31000 (A0A479ZZN3), SR1949_31010 (A0A480A3A1), SR1949_19100 (A0A480A3P3)
